IAA biosynthesis II

Organism: Brachypodium distachyon
Source: Plant Reactome R-BDI-1119580; GO: indoleacetic acid conjugate metabolic process (GO:0033473)

Inferred computationally, by protein orthology, from the curated rice pathway; names of forms and residue numbers follow that pathway's proteins.

Part of: Hormone signaling, transport, and metabolism

Steps (the source gives no order):

Reaction 1: indole-3-acetyl-ala+H2O->indole-3-acetate+L-alanine
Equation: indole-3-acetyl-ala + H2O => IAA + L-Ala
Takes place in: cytosol
Catalyst: IAA-amino acid hydrolase, hydrolase activity, acting on carbon-nitrogen (but not peptide) bonds, in linear amides (EC 3.5.1)
Where:
  indole-3-acetyl-ala = N-(indole-3-acetyl)-L-alanine
  IAA = indole-3-acetic acid
  L-Ala = L-alanine zwitterion
  IAA-amino acid hydrolase = any of LOC100836150, LOC100846346, LOC100822398, LOC100840072, LOC100840760

Reaction 2: indole-3-acetyl-leu+H2O->indole-3-acetate+L-leucine
Equation: indole-3-acetyl-leu + H2O => L-Leu + IAA
Takes place in: cytosol
Where:
  indole-3-acetyl-leu = N-(indole-3-acetyl)-L-leucine
  L-Leu = L-leucine zwitterion

Genes (5): LOC100822398, LOC100836150, LOC100840072, LOC100840760, LOC100846346